Tetrahydrofolate biosynthesis in Pelagivirga sediminicola

Class: Cofactor biosynthesis. Proteins placed by automatic annotation (unreviewed entries).

Sub-pathway: 7,8-dihydrofolate from 2-amino-4-hydroxy-6-hydroxymethyl-7,8-dihydropteridine diphosphate and 4-aminobenzoate
Step 1 of 2: dihydropteroate synthase (EC 2.5.1.15). Genes: folP (DC366_10470, A0A2T7G6N4)
  (7,8-dihydropterin-6-yl)methyl diphosphate + 4-aminobenzoate = 7,8-dihydropteroate + diphosphate [RHEA:19949]
Step 2 of 2: tetrahydrofolate synthase (EC 6.3.2.17); dihydrofolate synthase (EC 6.3.2.12). Genes: DC366_10895 (A0A2T7G6V0)
  (6S)-5,6,7,8-tetrahydrofolyl-(gamma-L-Glu)(n) + L-glutamate + ATP = (6S)-5,6,7,8-tetrahydrofolyl-(gamma-L-Glu)(n+1) + ADP + phosphate + H(+) [RHEA:10580]
  7,8-dihydropteroate + L-glutamate + ATP = 7,8-dihydrofolate + ADP + phosphate + H(+) [RHEA:23584]
  (6R)-5,10-methylenetetrahydrofolyl-(gamma-L-Glu)(n) + L-glutamate + ATP = (6R)-5,10-methylenetetrahydrofolyl-(gamma-L-Glu)(n+1) + ADP + phosphate + H(+) [RHEA:51912]
  10-formyltetrahydrofolyl-(gamma-L-Glu)(n) + L-glutamate + ATP = 10-formyltetrahydrofolyl-(gamma-L-Glu)(n+1) + ADP + phosphate + H(+) [RHEA:51904]

Not placed at a step:
Other members. Genes: folK (DC366_03710, A0A2T7G942)
